Pathway: Phenylalanine metabolism - Mycoavidus cysteinexigens
KEGG pathway mcys00360
Organism: Mycoavidus cysteinexigens (Prokaryotes > Bacteria > Betaproteobacteria > Mycoavidus)
Genes are placed on KEGG's reference pathway by orthology. The organism may not use every step.
Class: Metabolism > Amino acid metabolism

## Reactions
  Phenylpyruvate <=> L-Phenylalanine. L-Phenylalanine + 2-Oxoglutarate <=> Phenylpyruvate + L-Glutamate (R00694, EC 2.6.1.57, 2.6.1.9). Catalysed by histidinol-phosphate aminotransferase: MCB1EB_0291; aromatic-amino-acid transaminase: MCB1EB_0487.
  D-Phenylalanine <=> Phenylpyruvate. D-Phenylalanine + 2-Oxoglutarate <=> Phenylpyruvate + D-Glutamate (R01582, EC 2.6.1.21). Catalysed by D-alanine transaminase: MCB1EB_2294.
